Pentose phosphate pathway - Endosymbiont 'TC1' of Trimyema compressum
KEGG pathway ett00030
Organism: Endosymbiont 'TC1' of Trimyema compressum (Prokaryotes > Bacteria > other Bacillota > unclassified Bacillota)
Genes are placed on KEGG's reference pathway by orthology. The organism may not use every step.
Only part of this genome's gene assignments is listed here.
Class: Metabolism > Carbohydrate metabolism

[Pentose phosphate pathway (Pentose phosphate cycle) (module M00004, partly present)]
1) beta-D-Glucose 6-phosphate => D-Glucono-1,5-lactone 6-phosphate. Reaction R02736 or R10907.
2) D-Glucono-1,5-lactone 6-phosphate => 6-Phospho-D-gluconate. Reaction R02035.
3) 6-Phospho-D-gluconate => D-Ribulose 5-phosphate. Reaction R01528 or R10221.
4) D-Ribulose 5-phosphate <=> D-Xylulose 5-phosphate (R01529, EC 5.1.3.1). Catalysed by ribulose-phosphate 3-epimerase: AZF37_04520.
5) From the product of step 3: D-Ribulose 5-phosphate <=> D-Ribose 5-phosphate. D-Ribose 5-phosphate <=> D-Ribulose 5-phosphate (R01056, EC 5.3.1.6). Catalysed by ribose 5-phosphate isomerase B: AZF37_00130.
6) D-Ribose 5-phosphate + D-Xylulose 5-phosphate <=> Sedoheptulose 7-phosphate + D-Glyceraldehyde 3-phosphate. Sedoheptulose 7-phosphate + D-Glyceraldehyde 3-phosphate <=> D-Ribose 5-phosphate + D-Xylulose 5-phosphate (R01641, EC 2.2.1.1). Catalysed by transketolase: AZF37_09365, AZF37_09370.
7) Sedoheptulose 7-phosphate + D-Glyceraldehyde 3-phosphate <=> D-Erythrose 4-phosphate + D-Fructose 6-phosphate. Reaction R08575.
8) D-Erythrose 4-phosphate + D-Xylulose 5-phosphate <=> D-Fructose 6-phosphate + D-Glyceraldehyde 3-phosphate. D-Fructose 6-phosphate + D-Glyceraldehyde 3-phosphate <=> D-Erythrose 4-phosphate + D-Xylulose 5-phosphate (R01067, EC 2.2.1.1). Catalysed by transketolase: AZF37_09365, AZF37_09370.
9) D-Fructose 6-phosphate <=> alpha-D-Glucose 6-phosphate. alpha-D-Glucose 6-phosphate <=> D-Fructose 6-phosphate (R13199, EC 5.3.1.9). Catalysed by glucose-6-phosphate isomerase: AZF37_05915.
10) alpha-D-Glucose 6-phosphate <=> beta-D-Glucose 6-phosphate (R02739, EC 5.3.1.9). Catalysed by glucose-6-phosphate isomerase: AZF37_05915.

[Formaldehyde assimilation, ribulose monophosphate pathway (module M00345, partly present)]
1) D-Ribulose 5-phosphate + Formaldehyde <=> D-arabino-Hex-3-ulose 6-phosphate. Reaction R05338.
2) D-arabino-Hex-3-ulose 6-phosphate <=> D-Fructose 6-phosphate. Reaction R05339.
3) D-Fructose 6-phosphate => D-Fructose 1,6-bisphosphate. ATP + D-Fructose 6-phosphate <=> ADP + D-Fructose 1,6-bisphosphate (R00756, EC 2.7.1.11). Catalysed by ATP-dependent phosphofructokinase / diphosphate-dependent phosphofructokinase: AZF37_07295.
4) D-Fructose 1,6-bisphosphate <=> D-Glyceraldehyde 3-phosphate. D-Fructose 1,6-bisphosphate <=> Glycerone phosphate + D-Glyceraldehyde 3-phosphate (R01068, EC 4.1.2.13). Catalysed by fructose-bisphosphate aldolase, class II: AZF37_08455.

[Further reactions]
  D-Ribose 5-phosphate <=> 5-Phospho-alpha-D-ribose 1-diphosphate. ATP + D-Ribose 5-phosphate <=> AMP + 5-Phospho-alpha-D-ribose 1-diphosphate (R01049, EC 2.7.6.1). Catalysed by ribose-phosphate pyrophosphokinase: AZF37_09255.
  D-Fructose 6-phosphate <=> D-Fructose 1,6-bisphosphate. Diphosphate + D-Fructose 6-phosphate <=> Orthophosphate + D-Fructose 1,6-bisphosphate (R00764, EC 2.7.1.90). Catalysed by ATP-dependent phosphofructokinase / diphosphate-dependent phosphofructokinase: AZF37_07295.
  alpha-D-Glucose 6-phosphate <=> beta-D-Fructose 6-phosphate (R02740, EC 5.3.1.9). Catalysed by glucose-6-phosphate isomerase: AZF37_05915.
  alpha-D-Ribose 1-phosphate <=> D-Ribose 5-phosphate (R01057, EC 5.4.2.2). Catalysed by phosphoglucomutase: AZF37_06810.

[Modules complete in this genome]
  PRPP biosynthesis, ribose-5P => PRPP (M00005)
